XMP biosynthesis via de novo pathway in Rasiella rasia

Class: Purine metabolism. Proteins placed by automatic annotation (unreviewed entries).

Sub-pathway: XMP from IMP
Step 1 of 1: IMP dehydrogenase (EC 1.1.1.205). Genes: guaB (G5B37_04835, A0A6G6GMI9)
  IMP + NAD(+) + H2O = XMP + NADH + H(+) [RHEA:11708]
